Type X secretion system in Cellulomonas fimi ATCC 484

Genome GCF_000212695.1 (Actinomycetota); 1 of 6 orthologous groups present.

- ChiX, Type X secretion system peptidoglycan hydrolase component ChiX (COG6078): CELF_RS04080 (WP_197722523.1, 254 aa)
Not found in this genome: ChiW (COG6077), ChiY (COG6079), ChiZ (COG6080), LydA (COG6081), ZliS (COG3926)
